AMP biosynthesis via de novo pathway in Allosediminivita pacifica

Class: Purine metabolism. Proteins placed by automatic annotation (unreviewed entries).

Sub-pathway: AMP from IMP
Step 1 of 2: adenylosuccinate synthase (EC 6.3.4.4). Genes: purA (C8N44_106125, A0A2T6B0Z9)
  IMP + L-aspartate + GTP = N(6)-(1,2-dicarboxyethyl)-AMP + GDP + phosphate + 2 H(+) [RHEA:15753]
Step 2 of 2: adenylosuccinate lyase (EC 4.3.2.2). Genes: C8N44_106145 (A0A2T6B114)
  N(6)-(1,2-dicarboxyethyl)-AMP = fumarate + AMP [RHEA:16853]
  (2S)-2-[5-amino-1-(5-phospho-beta-D-ribosyl)imidazole-4-carboxamido]succinate = 5-amino-1-(5-phospho-beta-D-ribosyl)imidazole-4-carboxamide + fumarate [RHEA:23920]
